Phospholipid metabolism in Adhaeribacter arboris

Class: Lipid metabolism. Proteins placed by automatic annotation (unreviewed entries).

Member: acyl phosphate:glycerol-3-phosphate acyltransferase (EC 2.3.1.275). Genes: plsY (AHMF7605_16725, A0A2T2YHP9)
  an acyl phosphate + sn-glycerol 3-phosphate = a 1-acyl-sn-glycero-3-phosphate + phosphate [RHEA:34075]
Member: phosphate acyltransferase (EC 2.3.1.274). Genes: plsX (AHMF7605_09520, A0A2T2YE03)
  a fatty acyl-[ACP] + phosphate = an acyl phosphate + holo-[ACP] [RHEA:42292]
